Riboflavin metabolism - Leisingera methylohalidivorans
KEGG pathway lmd00740
Organism: Leisingera methylohalidivorans (Prokaryotes > Bacteria > Alphaproteobacteria > Leisingera)
Derived from the reference map by orthology, which does not show that the pathway is active here.
Only part of this genome's gene assignments is listed here.
Class: Metabolism > Metabolism of cofactors and vitamins

Riboflavin biosynthesis, plants and bacteria, GTP => riboflavin/FMN/FAD (module M00125, partly present):
Step 1: GTP => 2,5-Diamino-6-(5-phospho-D-ribosylamino)pyrimidin-4(3H)-one. GTP + 4 H2O <=> Formate + 2,5-Diamino-6-(5-phospho-D-ribosylamino)pyrimidin-4(3H)-one + 2 Orthophosphate (R00425, EC 3.5.4.25). Catalysed by GTP cyclohydrolase II: METH_19225; 3,4-dihydroxy 2-butanone 4-phosphate synthase / GTP cyclohydrolase II: METH_13020.
Step 2: 2,5-Diamino-6-(5-phospho-D-ribosylamino)pyrimidin-4(3H)-one => 5-Amino-6-(5'-phosphoribosylamino)uracil. 2,5-Diamino-6-(5-phospho-D-ribosylamino)pyrimidin-4(3H)-one + H2O <=> 5-Amino-6-(5'-phosphoribosylamino)uracil + Ammonia (R03459, EC 3.5.4.26). Catalysed by diaminohydroxyphosphoribosylaminopyrimidine deaminase / 5-amino-6-(5-phosphoribosylamino)uracil reductase: METH_13050.
Step 3: 5-Amino-6-(5'-phosphoribosylamino)uracil => 5-Amino-6-(5'-phospho-D-ribitylamino)uracil. 5-Amino-6-(5'-phospho-D-ribitylamino)uracil + NADP+ <=> 5-Amino-6-(5'-phosphoribosylamino)uracil + NADPH + H+ (R03458, EC 1.1.1.193). Catalysed by diaminohydroxyphosphoribosylaminopyrimidine deaminase / 5-amino-6-(5-phosphoribosylamino)uracil reductase: METH_13050.
Step 4: 5-Amino-6-(5'-phospho-D-ribitylamino)uracil => 5-Amino-6-(1-D-ribitylamino)uracil. Reaction R07280.
Step 5: New starting compound: D-Ribulose 5-phosphate => L-3,4-Dihydroxybutan-2-one 4-phosphate. D-Ribulose 5-phosphate <=> L-3,4-Dihydroxybutan-2-one 4-phosphate + Formate (R07281, EC 4.1.99.12). Catalysed by 3,4-dihydroxy 2-butanone 4-phosphate synthase / GTP cyclohydrolase II: METH_13020.
Step 6: 5-Amino-6-(1-D-ribitylamino)uracil + L-3,4-Dihydroxybutan-2-one 4-phosphate => 6,7-Dimethyl-8-(D-ribityl)lumazine. 5-Amino-6-(1-D-ribitylamino)uracil + L-3,4-Dihydroxybutan-2-one 4-phosphate <=> 6,7-Dimethyl-8-(D-ribityl)lumazine + 2 H2O + Orthophosphate (R04457, EC 2.5.1.78). Catalysed by 6,7-dimethyl-8-ribityllumazine synthase: METH_13015, METH_20585.
Step 7: 6,7-Dimethyl-8-(D-ribityl)lumazine => Riboflavin. 2 6,7-Dimethyl-8-(D-ribityl)lumazine <=> Riboflavin + 5-Amino-6-(1-D-ribitylamino)uracil (R00066, EC 2.5.1.9). Catalysed by riboflavin synthase: METH_13030.
Step 8: Riboflavin => FMN. ATP + Riboflavin <=> ADP + FMN (R00549, EC 2.7.1.26). Catalysed by riboflavin kinase / FMN adenylyltransferase: METH_04840.
Step 9: FMN => FAD. ATP + FMN <=> Diphosphate + FAD (R00161, EC 2.7.7.2). Catalysed by riboflavin kinase / FMN adenylyltransferase: METH_04840.

Further reactions:
  FMN => Reduced FMN. Reduced FMN + NAD+ <=> FMN + NADH + H+ (R05705, EC 1.5.1.36). Catalysed by flavin-dependent trigonelline monooxygenase, reductase component: METH_21765.
  Reduced FMN => Dimethylbenzimidazole. Reduced FMN + Oxygen <=> Dimethylbenzimidazole + D-Erythrose 4-phosphate + H2O (R09083, EC 1.13.11.79). Catalysed by 5,6-dimethylbenzimidazole synthase: METH_00500.
  FAD => FADH2. FADH2 + NAD+ <=> FAD + NADH + H+ (R09748, EC 1.5.1.36). Catalysed by flavin-dependent trigonelline monooxygenase, reductase component: METH_21765.
  Dimethylallyl diphosphate => Dimethylallyl phosphate. Dimethylallyl diphosphate + H2O <=> Dimethylallyl phosphate + Orthophosphate (R12896, EC 3.6.1.-). Catalysed by ADP-ribose diphosphatase: METH_10365.
